FMN biosynthesis in Actinomadura syzygii

Class: Cofactor biosynthesis. Proteins placed by automatic annotation (unreviewed entries).

Sub-pathway: FMN from riboflavin (ATP route)
Step 1 of 1: riboflavin kinase (EC 2.7.1.26); FAD synthase (EC 2.7.7.2). Genes: FXF65_26725 (A0A5D0U0T9)
  riboflavin + ATP = FMN + ADP + H(+) [RHEA:14357]
  FMN + ATP + H(+) = FAD + diphosphate [RHEA:17237]
